Pathway: Limonene and pinene degradation - Gordonia phthalatica
KEGG pathway goq00903
Organism: Gordonia phthalatica (Prokaryotes > Bacteria > Actinomycetota > Gordonia)
Genes are placed on KEGG's reference pathway by orthology. The organism may not use every step.
Only part of this genome's gene assignments is listed here.
Class: Metabolism > Metabolism of terpenoids and polyketides

## Reactions
- Perillyl aldehyde => Perillic acid. Perillyl aldehyde + H2O + NAD+ <=> Perillic acid + NADH + H+ (R06366, EC 1.2.1.3). Catalysed by aldehyde dehydrogenase (NAD+): ACH46_00305, ACH46_00390, ACH46_16335, ACH46_17310.
- Limonene-1,2-epoxide => Limonene-1,2-diol. Limonene-1,2-epoxide + H2O <=> Limonene-1,2-diol (R05784, EC 3.3.2.8). Catalysed by limonene-1,2-epoxide hydrolase: ACH46_04690.
- (4S)-Limonene-1,2-epoxide => (1R,2R,4S)-Limonene-1,2-diol. (4S)-Limonene-1,2-epoxide + H2O <=> (1R,2R,4S)-Limonene-1,2-diol (R09387, EC 3.3.2.8). Catalysed by limonene-1,2-epoxide hydrolase: ACH46_04690.
